Path2Models BMID000000141837: Carbon fixation in photosynthetic organisms
Organism: Caldicellulosiruptor kronotskyensis (strain DSM 18902 / VKM B-2412 / 2002)
19 reactions and 22 genes.
The model assigns no subsystems; reactions are grouped by the KEGG pathway of their KEGG reaction, so a group may be only a fragment of its pathway. Arrows are two-way because the pipeline did not curate directions.

- D-fructofuranose 1,6-bisphosphate(4-) <=> D-glyceraldehyde 3-phosphate + glycerone phosphate in the intracellular. D-fructose-1,6-bisphosphate D-glyceraldehyde-3-phosphate-lyase (glycerone-phosphate-forming) (EC 4.1.2.13), encoded by Calkro_0142 or Calkro_0560 or Calkro_2005 or MetaCyc_GI5C_2055_MONOMER.
- H(+) + NADH(2-) + 3-phosphonato-D-glyceroyl phosphate(4-) <=> D-glyceraldehyde 3-phosphate + NAD(+) + phosphate in the intracellular. D-glyceraldehyde-3-phosphate:NAD+ oxidoreductase (phosphorylating) (EC 1.2.1.12, 1.2.1.13, 1.2.1.59), encoded by Calkro_1303 or MetaCyc_GI5C_1345_MONOMER.
- glycerone phosphate <=> D-glyceraldehyde 3-phosphate in the intracellular. D-glyceraldehyde-3-phosphate aldose-ketose-isomerase (EC 5.3.1.1), encoded by Calkro_1304 or MetaCyc_GI5C_1346_MONOMER.
- sedoheptulose 7-phosphate(2-) + D-glyceraldehyde 3-phosphate <=> D-xylulose 5-phosphate(2-) + D-ribose 5-phosphate in the intracellular. Sedoheptulose-7-phosphate:D-glyceraldehyde-3-phosphate glycolaldehyde transferase (EC 2.2.1.1), encoded by Calkro_0226 or Calkro_0597 or Calkro_0598.
- D-ribulose 5-phosphate(2-) <=> D-ribose 5-phosphate in the intracellular. D-ribose-5-phosphate aldose-ketose-isomerase (EC 5.3.1.20, 5.3.1.6), encoded by Calkro_1994.
- D-xylulose 5-phosphate(2-) <=> D-ribulose 5-phosphate(2-) in the intracellular. D-Ribulose-5-phosphate 3-epimerase (EC 5.1.3.1), encoded by Calkro_1647 or MetaCyc_GI5C_1688_MONOMER.
- D-xylulose 5-phosphate(2-) + D-erythrose 4-phosphate(2-) <=> D-glyceraldehyde 3-phosphate + beta-D-fructofuranose 6-phosphate(2-) in the intracellular. D-Fructose 6-phosphate:D-glyceraldehyde-3-phosphate glycolaldehyde transferase (EC 2.2.1.1), encoded by Calkro_0226 or Calkro_0597 or Calkro_0598.
- H(+) + 3-phosphonato-D-glyceroyl phosphate(4-) + NADPH <=> NADP(+) + D-glyceraldehyde 3-phosphate + phosphate in the intracellular. D-glyceraldehyde-3-phosphate:NADP+ oxidoreductase (phosphorylating) (EC 1.2.1.13, 1.2.1.59), encoded by Calkro_1303.
- H2O + acetyl phosphate(2-) + D-glyceraldehyde 3-phosphate <=> D-xylulose 5-phosphate(2-) + phosphate in the intracellular. D-Xylulose 5-phosphate D-glyceraldehyde-3-phosphate-lyase (adding phosphate; acetyl-phosphate-forming) (EC 4.1.2.22, 4.1.2.9), no gene assigned.
- H2O + D-fructofuranose 1,6-bisphosphate(4-) <=> beta-D-fructofuranose 6-phosphate(2-) + phosphate in the intracellular. D-Fructose-1,6-bisphosphate 1-phosphohydrolase (EC 3.1.3.11), encoded by Calkro_0890 or Calkro_1436.
- NAD(+) + (S)-malate <=> NADH(2-) + CO(2) + pyruvate in the intracellular. (S)-malate:NAD+ oxidoreductase (decarboxylating) (EC 1.1.1.38, 1.1.1.39, 1.1.1.40, 4.1.1.3), encoded by Calkro_1632.
- CO(2) + ADP + phosphoenolpyruvate <=> ATP + oxaloacetate in the intracellular. ATP:oxaloacetate carboxy-lyase (transphosphorylating;phosphoenolpyruvate-forming) (EC 4.1.1.49), encoded by Calkro_2242.
- oxaloacetate + L-glutamate <=> 2-oxoglutarate + L-aspartate(1-) in the intracellular. L-Aspartate:2-oxoglutarate aminotransferase (EC 2.6.1.1), encoded by Calkro_1569.
- pyruvate + L-glutamate <=> 2-oxoglutarate + L-alanine zwitterion in the intracellular. L-Alanine:2-oxoglutarate aminotransferase (EC 2.6.1.2), encoded by Calkro_1569.
- H(+) + oxaloacetate + phosphate <=> CO(2) + H2O + phosphoenolpyruvate in the intracellular. phosphate:oxaloacetate carboxy-lyase (adding phosphate;phosphoenolpyruvate-forming) (EC 4.1.1.31), encoded by Calkro_2242.
- pyruvate + ATP + phosphate <=> H(+) + diphosphate(3-) + AMP + phosphoenolpyruvate in the intracellular. ATP:pyruvate,phosphate phosphotransferase (EC 2.7.9.1), encoded by Calkro_1301 or MetaCyc_GI5C_1343_MONOMER.
- H(+) + NADH(2-) + oxaloacetate <=> NAD(+) + (S)-malate in the intracellular. (S)-malate:NAD+ oxidoreductase (EC 1.1.1.299, 1.1.1.37, 1.1.1.38), encoded by MetaCyc_GI5C_819_MONOMER.
- D-erythrose 4-phosphate(2-) + glycerone phosphate <=> sedoheptulose 1,7-bisphosphate(4-) in the intracellular. Sedoheptulose 1,7-bisphosphate D-glyceraldehyde-3-phosphate-lyase (EC 4.1.2.-, 4.1.2.13), encoded by Calkro_0142 or Calkro_0560 or Calkro_2005.
- 3-phosphonato-D-glyceroyl phosphate(4-) + ADP <=> 3-phospho-D-glycerate + ATP in the intracellular. ATP:3-phospho-D-glycerate 1-phosphotransferase (EC 2.7.2.3), encoded by Calkro_1304 or MetaCyc_GI5C_1346_MONOMER.